luteolinidin 5-O-glucoside biosynthesis

Organism: Zea mays
Source: CornCyc table of 20230103 (computationally predicted pathway/genome database)

Steps:
1. (2S)-eriodictyol + NADPH + 2 H+ => luteoforol + NADP+ (EC 1.1.1.234; RXN-14422)
   enzyme: eriodictoyl 4-reductase, encoded by A1
   enzyme: eridictyol 4-reductase, encoded by Zm00001eb159020, Zm00001eb259680, A1
2. luteoforol + dioxygen + 2-oxoglutarate + H+ => luteolinidin + succinate + CO2 + 2 H2O (EC 1.14.20.-; RXN-14423)
   no enzyme is linked to this step in the database
3. UDP-α-D-glucose + luteolinidin => luteolinidin 5-O-glucoside + UDP + 2 H+ (EC 2.4.1.-; RXN-14424)
   enzyme: luteolinidin 5-O-glucosyltransferase, encoded by Zm00001eb006790, Zm00001eb105610, Zm00001eb105630, Zm00001eb117550, Zm00001eb153990, Zm00001eb154000, Zm00001eb208590, Zm00001eb237550, Zm00001eb291330, Zm00001eb293440, Zm00001eb293450, Zm00001eb293460, Zm00001eb305310, Zm00001eb322190, Zm00001eb322210, Zm00001eb323960, Zm00001eb323970, Zm00001eb350960, Zm00001eb353640, Zm00001eb371290, Zm00001eb371300, Zm00001eb394980

Genes (24): A1, Zm00001eb259680, Zm00001eb006790, Zm00001eb105610, Zm00001eb105630, Zm00001eb117550, Zm00001eb153990, Zm00001eb154000, Zm00001eb208590, Zm00001eb237550, Zm00001eb291330, Zm00001eb293440, Zm00001eb293450, Zm00001eb293460, Zm00001eb305310, Zm00001eb322190, Zm00001eb322210, Zm00001eb323960, Zm00001eb323970, Zm00001eb350960, Zm00001eb353640, Zm00001eb371290, Zm00001eb371300, Zm00001eb394980

Identifier: PWY-7252
Pathway class: Anthocyanin Biosynthesis
Linked pathways: (2S)-eriodictyol -> luteolin biosynthesis
Expected taxonomic range: Viridiplantae
Expected taxonomic range: Viridiplantae
References: PMID 11402179, 15944692, 16832053, 12667486, 20458497

Summary (from the reference record of this pathway):
Anthocyanins can be divided in two groups, the common 3-hydroxyanthocyanins which bear a hydroxyl group at the 3-position of the C-ring and the rare 3-deoxyanthocyanidins which are lacking this hydroxyl group. 3-Deoxyanthocyanidins are found mostly in mosses and ferns and have been reported in higher plants especially in the New World angiosperm families Gesneriaceae and Bignoniaceae and some members of the Poaceae such as maize, sorghum and sugarcane. In the highly developed Gesneriaceae species the 3-deoxyanthocyanidins are mostly involved in providing orange-red to scarlet flower colors which have been discussed as attractants for bird pollinators. In addition, they are known to be induced as phytoalexins in response to pathogenic attacks in apple and sorghum [PMID 12667486]. The occurrence of the 3-deoxyanthocyanidins apigeninidin and luteolinidin (this pathway) has been reported from petals of Sinningia cardinalis and silk tissue of maize. Both 3-deoxyanthocyanidins are precursors to the corresponding 5-O-glucosides, i.e. apigeninidin 5-O-glucoside (see apigeninidin 5-O-glucoside biosynthesis) and luteolinidin 5-O-glucoside (this pathway) and the polymerized phlobaphenes in maize [PMID 11402179]. The first committed step of the pathway is the reduction of the respective flavanones forming flavan 4-ols. The structures of the flavan 4-ols have been questioned and a retrodihydrochalcone structure (2,4,4',6-tetrahydroxydihydrochalcone) proposed instead. However, further research is needed to address this question in more detail. Eriodictyol is the flavanone that starts the luteolinidin 5-O-glucoside biosynthesis. The flavanone 4-reductase catalyzing this reaction has been purified and characterized from Sinningia and maize. It could be demonstrated that the enzyme had a dual activity as it also accepted dihydroflavonols, hence acted as dihydroflavonol 4-reductase (DFR)/flavanone 4-reductase (FNR). The formation of 3-deoxyanthocyanins is influenced by the activity of the flavonoid 3-hydroxylase (F3H), an enzyme involved in the formation of 3-hydroxyanthocyanins, which also competes for the available flavanones. Is the F3H inhibited, e.g in prohexadione-calcium treated Malus [PMID 12667486] or naturally absent or suppressed in certain genotypes the flavanone 4-reductase directs the substrate flow towards the 3-deoxyanthocyanin biosynthesis as no flavan-3,4-diols are available for the dihydroflavonol 4-reductase to act on. The specific anthocyanidin synthase activity which converts the flavanones (here luteoforol) to the 3-deoxyanthocyanidins, i.e. luteolinidin has been shown to be expressed in petals of Sinningia but has not yet been purified and characterized. The final step in the pathway is the formation of the 5-O-glucosides which is catalyzed by the 3-deoxyanthocyanin 5-Oglucosyltransferase. This enzyme has been identified and biochemically characterized in petals of Sinningia cardinalis and shown to be very specific for the 3-deoxyanthocyanidins luteolinidin (this pathway) and apigeninidin because it did not accept any other flavonoid substrates (flavonols, flavones, flavanones, 3-hydroxyanthocyanidins) [PMID 20458497]. It has been classified as an UGT88 enzyme, a phylogenetic clade which involves anthocyanidin 5,3-O-glycosyltransferase (see rose anthocyanin biosynthesis I (via cyanidin 5-O-β-D-glucoside)) [PMID 15944692] and chalcone 4'-O-glucosyltransferase (see aurone biosynthesis) [PMID 16832053].
